MapMan bin: RNA biosynthesis > RNA polymerase II-dependent transcription > transcription co-activation > MEDIATOR complex > head module > component MED20
Species: Physcomitrium patens
Database: MapMan bin assignment (PLAZA 5.0)
Identifier: 15.3.4.4.1.7
Parent bin: RNA biosynthesis > RNA polymerase II-dependent transcription > transcription co-activation > MEDIATOR complex > head module

Genes assigned to this bin (1):
- LOC112285016 (mediator of RNA polymerase II transcription subunit 20a)
